Pathway: Riboflavin metabolism - Nocardioides anomalus
KEGG pathway nano00740
Organism: Nocardioides anomalus (Prokaryotes > Bacteria > Actinomycetota > Nocardioides)
The steps and any description are KEGG's general ones. This genome's genes are matched to them by orthology.
Only part of this genome's gene assignments is listed here.
Class: Metabolism > Metabolism of cofactors and vitamins

[Riboflavin biosynthesis, plants and bacteria, GTP => riboflavin/FMN/FAD (module M00125, partly present)]
1) GTP => 2,5-Diamino-6-(5-phospho-D-ribosylamino)pyrimidin-4(3H)-one. GTP + 4 H2O <=> Formate + 2,5-Diamino-6-(5-phospho-D-ribosylamino)pyrimidin-4(3H)-one + 2 Orthophosphate (R00425, EC 3.5.4.25). Catalysed by 3,4-dihydroxy 2-butanone 4-phosphate synthase / GTP cyclohydrolase II: G5V58_12390.
2) 2,5-Diamino-6-(5-phospho-D-ribosylamino)pyrimidin-4(3H)-one => 5-Amino-6-(5'-phosphoribosylamino)uracil. Reaction R03459.
3) 5-Amino-6-(5'-phosphoribosylamino)uracil => 5-Amino-6-(5'-phospho-D-ribitylamino)uracil. Reaction R03458.
4) 5-Amino-6-(5'-phospho-D-ribitylamino)uracil => 5-Amino-6-(1-D-ribitylamino)uracil. Reaction R07280.
5) New starting compound: D-Ribulose 5-phosphate => L-3,4-Dihydroxybutan-2-one 4-phosphate. D-Ribulose 5-phosphate <=> L-3,4-Dihydroxybutan-2-one 4-phosphate + Formate (R07281, EC 4.1.99.12). Catalysed by 3,4-dihydroxy 2-butanone 4-phosphate synthase / GTP cyclohydrolase II: G5V58_12390.
6) 5-Amino-6-(1-D-ribitylamino)uracil + L-3,4-Dihydroxybutan-2-one 4-phosphate => 6,7-Dimethyl-8-(D-ribityl)lumazine. 5-Amino-6-(1-D-ribitylamino)uracil + L-3,4-Dihydroxybutan-2-one 4-phosphate <=> 6,7-Dimethyl-8-(D-ribityl)lumazine + 2 H2O + Orthophosphate (R04457, EC 2.5.1.78). Catalysed by 6,7-dimethyl-8-ribityllumazine synthase: G5V58_12385.
7) 6,7-Dimethyl-8-(D-ribityl)lumazine => Riboflavin. 2 6,7-Dimethyl-8-(D-ribityl)lumazine <=> Riboflavin + 5-Amino-6-(1-D-ribitylamino)uracil (R00066, EC 2.5.1.9). Catalysed by riboflavin synthase: G5V58_12400.
8) Riboflavin => FMN. ATP + Riboflavin <=> ADP + FMN (R00549, EC 2.7.1.26). Catalysed by riboflavin kinase / FMN adenylyltransferase: G5V58_06305.
9) FMN => FAD. ATP + FMN <=> Diphosphate + FAD (R00161, EC 2.7.7.2). Catalysed by riboflavin kinase / FMN adenylyltransferase: G5V58_06305.

[Further reactions]
- FMN => Reduced FMN. Reduced FMN + NADP+ <=> FMN + NADPH + H+ (R05706, EC 1.5.1.38). Catalysed by FMN reductase: G5V58_01400, G5V58_13750.
- Dimethylallyl diphosphate => Dimethylallyl phosphate. Dimethylallyl diphosphate + H2O <=> Dimethylallyl phosphate + Orthophosphate (R12896, EC 3.6.1.-). Catalysed by ADP-ribose diphosphatase: G5V58_05585, G5V58_10975.
